A KEGG organism pathway
Organism: Sphingomonas panacis (Prokaryotes > Bacteria > Alphaproteobacteria > Sphingomonas)
Derived from the reference map by orthology, which does not show that the pathway is active here.

## Genes
  AWL63_03665: ATP-dependent DNA ligase [K01971; EC 6.5.1.1]

The pathway described above: Non-homologous end-joining - Sphingomonas panacis
KEGG pathway span03450
Class: Genetic Information Processing > Replication and repair

Nonhomologous end joining (NHEJ) eliminates DNA double-strand breaks (DSBs) by direct ligation. NHEJ involves binding of the KU heterodimer to double-stranded DNA ends, recruitment of DNA-PKcs (MRX complex in yeast), processing of ends, and recruitment of the DNA ligase IV (LIG4)-XRCC4 complex, which brings about ligation. A recent study shows that bacteria accomplish NHEJ using just two proteins (Ku and DNA ligase), whereas eukaryotes require many factors. NHEJ repairs DSBs at all stages of the cell cycle, bringing about the ligation of two DNA DSBs without the need for sequence homology, and so is error-prone.
